A KEGG organism pathway
Organism: Scheffersomyces stipitis (Eukaryotes > Fungi > Ascomycetes > Pichiomycetes)
Derived from the reference map by orthology, which does not show that the pathway is active here.

[Reactions]
- OPC8-CoA => trans-2-Enoyl-OPC8-CoA. OPC8-CoA + FAD <=> trans-2-Enoyl-OPC8-CoA + FADH2 (R07888, EC 1.3.3.6). Catalysed by acyl-CoA oxidase: ACOX2 (PICST_39759), POX1 (PICST_75424).
- 3-Oxo-OPC8-CoA => OPC6-CoA. OPC6-CoA + Acetyl-CoA <=> CoA + 3-Oxo-OPC8-CoA (R07891, EC 2.3.1.16). Catalysed by acetyl-CoA acyltransferase 1: POT13 (PICST_55180), POT11 (PICST_79854).
- OPC6-CoA => trans-2-Enoyl-OPC6-CoA. OPC6-CoA + FAD <=> trans-2-Enoyl-OPC6-CoA + FADH2 (R07892, EC 1.3.3.6). Catalysed by acyl-CoA oxidase: ACOX2, POX1.
- 3-Oxo-OPC6-CoA => OPC4-CoA. OPC4-CoA + Acetyl-CoA <=> CoA + 3-Oxo-OPC6-CoA (R07895, EC 2.3.1.16). Catalysed by acetyl-CoA acyltransferase 1: POT13, POT11.
- OPC4-CoA => trans-2-Enoyl-OPC4-CoA. OPC4-CoA + FAD <=> trans-2-Enoyl-OPC4-CoA + FADH2 (R07896, EC 1.3.3.6). Catalysed by acyl-CoA oxidase: ACOX2, POX1.
- 3-Oxo-OPC4-CoA => (+)-7-Isojasmonic acid CoA. (+)-7-Isojasmonic acid CoA + Acetyl-CoA <=> CoA + 3-Oxo-OPC4-CoA (R07899, EC 2.3.1.16). Catalysed by acetyl-CoA acyltransferase 1: POT13, POT11.
- Phosphatidylcholine => (9Z,12Z,15Z)-Octadecatrienoic acid. Phosphatidylcholine + H2O <=> 1-Acyl-sn-glycero-3-phosphocholine + (9Z,12Z,15Z)-Octadecatrienoic acid (R07859, EC 3.1.1.4). Catalysed by TAG lipase / steryl ester hydrolase / phospholipase A2 / LPA acyltransferase: PICST_40606.

Name of this pathway: alpha-Linolenic acid metabolism - Scheffersomyces stipitis
KEGG pathway pic00592
Class: Metabolism > Lipid metabolism
